# Protein translocation > endoplasmic reticulum > co-translational insertion system > SRP (signal recognition particle) receptor complex > SR-beta component

Organism: Galdieria sulphuraria
Source: MapMan bin assignment (Mercator4 X4, Ensembl Plants 39)

Genes assigned to this bin (1):
- Gasu_34360 (signal recognition particle receptor subunit beta)

Identifier: 23.3.1.2.2
Parent bin: Protein translocation > endoplasmic reticulum > co-translational insertion system > SRP (signal recognition particle) receptor complex
